Purine salvage in Desulfurella acetivorans A63

Genome GCA_000517565.1 (Campylobacterota); 2 of 5 orthologous groups present.

- XapA, Purine nucleoside phosphorylase (COG0005; EC 2.4.2.1): DESACE_00155 (AHF96463.1, 252 aa)
  (1) a purine D-ribonucleoside + phosphate = a purine nucleobase + alpha-D-ribose 1-phosphate. (2) a purine 2'-deoxy-D-ribonucleoside + phosphate = a purine nucleobase + 2-deoxy-alpha-D-ribose 1-phosphate
- HptA, Hypoxanthine-guanine phosphoribosyltransferase (COG0634; EC 2.4.2.8): DESACE_07560 (AHF98121.1, 169 aa)
  IMP + diphosphate = hypoxanthine + 5-phospho-alpha-D-ribose 1-diphosphate
Not found in this genome: DeoD (COG0813), Apt (COG0503), Hpt1 (COG2236)
